AMP biosynthesis via de novo pathway in Nothobranchius furzeri

Class: Purine metabolism. Proteins placed by automatic annotation (unreviewed entries).

Sub-pathway: AMP from IMP
Step 1 of 2: adenylosuccinate synthase (EC 6.3.4.4). Genes: ADSS (A0A8C6K749), ADSS2 (A0A8C6K9S1), adssl (A0A8C6LTK0), adss1 (A0A8C6PSM1)
  IMP + L-aspartate + GTP = N(6)-(1,2-dicarboxyethyl)-AMP + GDP + phosphate + 2 H(+) [RHEA:15753]
Step 2 of 2: adenylosuccinate lyase (EC 4.3.2.2). Genes: ADSL (A0A8C6KQ73)
  N(6)-(1,2-dicarboxyethyl)-AMP = fumarate + AMP [RHEA:16853]
  (2S)-2-[5-amino-1-(5-phospho-beta-D-ribosyl)imidazole-4-carboxamido]succinate = 5-amino-1-(5-phospho-beta-D-ribosyl)imidazole-4-carboxamide + fumarate [RHEA:23920]
Step 2 of 2: adenylosuccinate lyase (EC 4.3.2.2). Genes: ADSL (A0A8C6KHL5)
  (2S)-2-[5-amino-1-(5-phospho-beta-D-ribosyl)imidazole-4-carboxamido]succinate = 5-amino-1-(5-phospho-beta-D-ribosyl)imidazole-4-carboxamide + fumarate [RHEA:23920]
  N(6)-(1,2-dicarboxyethyl)-AMP = fumarate + AMP [RHEA:16853]
